# Atrazine degradation - Neobacillus cucumis
KEGG pathway ncm00791
Organism: Neobacillus cucumis (Prokaryotes > Bacteria > Bacilli > Neobacillus)
Genes are placed on KEGG's reference pathway by orthology. The organism may not use every step.
Only part of this genome's gene assignments is listed here.
Class: Metabolism > Xenobiotics biodegradation and metabolism

## Reactions
Urea => CO2. Urea + H2O <=> CO2 + 2 Ammonia (R00131, EC 3.5.1.5). Catalysed by urease subunit alpha: ureC (QNK12_10495); urease subunit beta: ureB (QNK12_10490); urease subunit gamma: QNK12_10485.
Urea => HCO3-. Urea + 2 H2O <=> HCO3- + 2 Ammonia (R13420, EC 3.5.1.5). Catalysed by urease subunit alpha: ureC; urease subunit beta: ureB; urease subunit gamma: QNK12_10485.
